MapMan bin: Amino acid metabolism > degradation > gamma-aminobutyrate (GABA)
Species: Carpinus fangiana
Database: MapMan bin assignment (PLAZA 5.0)
Identifier: 4.2.2
Parent bin: Amino acid metabolism > degradation
Child terms with annotated genes: Amino acid metabolism > degradation > gamma-aminobutyrate (GABA) > gamma-aminobutyric acid pyruvate transaminase (2); Amino acid metabolism > degradation > gamma-aminobutyrate (GABA) > succinate formation (2); Amino acid metabolism > degradation > gamma-aminobutyrate (GABA) > gamma-hydroxybutyrate formation (1)

Amino acid metabolism > degradation > gamma-aminobutyrate (GABA) > gamma-aminobutyric acid pyruvate transaminase (2):
Cfa023210, Cfa023523

Amino acid metabolism > degradation > gamma-aminobutyrate (GABA) > succinate formation (2):
- Cfa019371
- Cfa027216

Amino acid metabolism > degradation > gamma-aminobutyrate (GABA) > gamma-hydroxybutyrate formation (1):
- Cfa003573
